Pathway: Cationic antimicrobial peptide (CAMP) resistance - Shewanella piezotolerans
KEGG pathway swp01503
Organism: Shewanella piezotolerans (Prokaryotes > Bacteria > other Gammaproteobacteria > Shewanella)
Genes are placed on KEGG's reference pathway by orthology. The organism may not use every step.
Class: Human Diseases > Drug resistance: antimicrobial

Cationic antimicrobial peptides (CAMPs) play an important role in host defense against microbial infection and are key components of the innate immune response. These are found among all classes of life ranging from prokaryotes to humans. In addition to the natural peptides, thousands of synthetic variants have been produced. CAMPs weaken the integrity of the bacterial inner and outer membranes and subsequently kill bacterial cells. On the other hand, bacteria have developed a number of mechanisms against CAMPs. These resistance mechanisms include decreased affinity to CAMPs by substitution of anionic cell surface constituents with cationic molecules; biosynthesis and crosslinking of cell envelope components; external trapping mechanisms that bind or neutralize the CAMPs by direct secretion of proteins, or the release of CAMPs binding molecules from the host cell surface; membrane efflux pumps; and production of peptidases.

Interactions and regulation (reference wiring, genes placed by orthology)
* Key: -> activation, -| inhibition, => induced expression, =| repressed expression, --- binding, -+- dissociation, ..> indirect effect, -/- lost interaction, ... state change.
* C18G peptide -> swp_2248 [phoQ]/swp_3573 [phoQ]
* swp_2248 [phoQ]/swp_3573 [phoQ] -> swp_2249 [phoP]/swp_3572 [phoP]
* swp_3251 [sapA] --- swp_3252 [sapB]
* swp_0242 [cpxA] -> swp_0243 [cpxR]/swp_2595 [cpxR]
* swp_0243 [cpxR]/swp_2595 [cpxR] => swp_0785 [amiABC]; swp_1972 [dsbA]/swp_2175 [dsbA]/swp_4718 [dsbA]; swp_1153 [PPIA]/swp_2807 [PPIA]
* swp_3254 [sapD] --- swp_3252 [sapB]
* swp_3255 [sapF] --- swp_3253 [sapC]
* swp_0379 [acrA] group (swp_0379 [acrA], swp_1300 [acrA], swp_1330 [acrA], swp_2308 [acrA], swp_2733 [acrA], swp_2968 [acrA], swp_2996 [acrA], swp_3155 [acrA], swp_3465 [acrA], swp_4921 [acrA]) --- swp_0378 [acrB] group (swp_0378 [acrB], swp_1045 [acrB], swp_1301 [acrB], swp_1329 [acrB], swp_2309 [acrB], swp_2732 [acrB], swp_2969 [acrB], swp_2997 [acrB], swp_3156 [acrB], swp_4920 [acrB])
* the complex of swp_0379 [acrA] group + swp_0378 [acrB] group --- swp_0516 [tolC]/swp_0763 [tolC]
* swp_3509 [lpxA] -> KDO2-lipid A

Genes
* swp_2248: ATP-binding region, ATPase-like:Histidine kinase, HAMP region [K07637; EC 2.7.13.3]
* swp_3573: ATP-binding region, ATPase-like:Histidine kinase, HAMP region [K07637; EC 2.7.13.3]
* swp_2249: Response regulator receiver:Transcriptional regulatory protein [K07660]
* swp_3572: DNA-binding response regulator [K07660]
* swp_0349: Sulfatase, putative [K03760; EC 2.7.8.43]
* swp_2398: Membrane protein, putative [K03760; EC 2.7.8.43]
* swp_3251: Extracellular solute-binding protein, family 5 [K19226]
* swp_3252: Binding-protein-dependent transport systems inner membrane component [K19227]
* swp_3253: Binding-protein-dependent transport systems inner membrane component [K19228]
* swp_3254: Oligopeptide/dipeptide ABC transporter, ATP-binding protein [K19229]
* swp_3255: Peptide ABC transporter, ATP-binding protein [K19230]
* swp_0242: ATP-binding region, ATPase-like:Histidine kinase, HAMP region:Histidine kinase [K07640; EC 2.7.13.3]
* swp_0243: Response regulator receiver:Transcriptional regulatory protein [K07662]
* swp_2595: Response regulator receiver:Transcriptional regulatory protein [K07662]
* swp_0785: N-acetylmuramoyl-L-alanine amidase [K01448; EC 3.5.1.28]
* swp_1972: DSBA oxidoreductase [K03673; EC 1.8.4.15]
* swp_2175: Thiol:disulfide interchange protein DsbA [K03673; EC 1.8.4.15]
* swp_4718: Thiol:disulfide interchange protein DsbA [K03673; EC 1.8.4.15]
* swp_1153: Peptidyl-prolyl cis-trans isomerase, cyclophilin type [K03767; EC 5.2.1.8]
* swp_2807: Peptidyl-prolyl cis-trans isomerase, cyclophilin type [K03767; EC 5.2.1.8]
* swp_0379: HlyD family secretion protein [K03585]
* swp_1044: Acriflavine resistance protein
* swp_1300: Efflux transporter, MFP subunit, AcrA/E family [K03585]
* swp_1330: HlyD family secretion protein [K03585]
* swp_2308: Efflux transporter, RND family, MFP subunit [K03585]
* swp_2733: HlyD family secretion protein [K03585]
* swp_2968: HlyD family secretion protein [K03585]
* swp_2996: Efflux transporter, RND family, MFP subunit [K03585]
* swp_3155: AcrA/AcrE family protein [K03585]
* swp_3465: Membrane-fusion protein [K03585]
* swp_4921: Multidrug resistance protein, AcrA/AcrE family [K03585]
* swp_0378: Acriflavin resistance protein [K18138]
* swp_1045: Aminoglycoside efflux pump (Acriflavine resistance protein), putative [K18138]
* swp_1301: Multidrug efflux membrane fusion protein, putative [K18138]
* swp_1329: Acriflavin resistance protein [K18138]
* swp_2309: AcrB/AcrD/AcrF family protein [K18138]
* swp_2732: Acriflavin resistance protein [K18138]
* swp_2969: AcrB/AcrD/AcrF family protein [K18138]
* swp_2997: Cation/multidrug efflux pump [K18138]
* swp_3156: Acriflavin resistance protein [K18138]
* swp_4920: AcrB/AcrD/AcrF family protein [K18138]
* swp_0516: Outer membrane efflux protein [K12340]
* swp_0763: Type I secretion outer membrane protein, TolC [K12340]
* swp_3509: Acyl-(acyl-carrier-protein)--UDP-N-acetylglucosamine O-acyltransferase [K00677; EC 2.3.1.129]
* swp_0692: Response regulator receiver
